Pnalgiovense (Penicillium-GEMs): gibberellin biosynthesis IV (Gibberella fujikuroi)
Organism: Penicillium nalgiovense
3 reactions and 4 genes.
The model file names no subsystems; reactions are grouped by the subsystem or pathway that their identifiers have in BiGG, VMH, KEGG or MetaCyc, so a group may be only a fragment of its pathway.

1. no name ENZRXN-12073
   oxygen + a reduced electron acceptor + gibberellin A9 → an oxidized electron acceptor + H2O + gibberellin A40  (CCO-CYTOSOL)
   Genes: PENSP3T00000009593

2. no name ENZRXN-12067
   oxygen + NADPH + gibberellin A14-aldehyde → gibberellin A14 + NADP+ + H2O  (CCO-CYTOSOL)
   Genes: PENSP3T00000003385 or PENSP3T00000004643 or PENSP3T00000005545

3. no name ENZRXN-12071
   oxygen + a reduced electron acceptor + gibberellin A9 → gibberellin A120 + an oxidized electron acceptor + 2 H2O  (CCO-CYTOSOL)
   Genes: PENSP3T00000009593